7-cyano-7-deazaguanine biosynthesis in Ancylobacter aquaticus

Class: Purine metabolism. Proteins placed by automatic annotation (unreviewed entries).

Member: 6-carboxytetrahydropterin synthase (EC 4.1.2.50). Genes: EV667_3436 (A0A4R1HM87)
  7,8-dihydroneopterin 3'-triphosphate + H2O = 6-carboxy-5,6,7,8-tetrahydropterin + triphosphate + acetaldehyde + 2 H(+) [RHEA:27966]
